Organism: Saprolegnia diclina VS20. Proteins placed by automatic annotation (unreviewed entries).

Sub-pathway: N(2)-acetyl-L-ornithine from L-glutamate
Step 1 of 4: amino-acid N-acetyltransferase (EC 2.3.1.1). Genes: SDRG_04115 (T0QK65)
  L-glutamate + acetyl-CoA = N-acetyl-L-glutamate + CoA + H(+) [RHEA:24292]
Step 1 of 4: amino-acid N-acetyltransferase (EC 2.3.1.1); glutamate N-acetyltransferase (EC 2.3.1.35). Genes: SDRG_09951 (T0Q2X8)
  L-glutamate + acetyl-CoA = N-acetyl-L-glutamate + CoA + H(+) [RHEA:24292]
  N(2)-acetyl-L-ornithine + L-glutamate = N-acetyl-L-glutamate + L-ornithine [RHEA:15349]
Step 2 of 4: acetylglutamate kinase (EC 2.7.2.8). Genes: SDRG_08731 (T0QFW4)
  N-acetyl-L-glutamate + ATP = N-acetyl-L-glutamyl 5-phosphate + ADP [RHEA:14629]

Not placed at a step:
Other members. Genes: SDRG_05687 (T0S228), SDRG_01636 (T0S8Q9)

Pathway: L-arginine biosynthesis (amino-acid biosynthesis) in Saprolegnia diclina VS20.
